D-alanine biosynthesis in Chryseobacterium polytrichastri

Class: Amino-acid biosynthesis. Proteins placed by automatic annotation (unreviewed entries).

Sub-pathway: D-alanine from L-alanine
Step 1 of 1: alanine racemase (EC 5.1.1.1). Genes: SAMN05444267_102933 (A0A1M7EU92)
  L-alanine = D-alanine [RHEA:20249]
